# Valine, leucine and isoleucine biosynthesis - Anaerotignum sp. MB30-C6
KEGG pathway anv00290
Organism: Anaerotignum sp. MB30-C6 (Prokaryotes > Bacteria > Clostridia > Anaerotignum)
Projected from a reference pathway through KEGG orthologs, so not all of it need apply to this organism.
Class: Metabolism > Amino acid metabolism

## Leucine biosynthesis, 2-oxoisovalerate => 2-oxoisocaproate (module M00432, complete in this genome)
1) 3-Methyl-2-oxobutanoic acid + Acetyl-CoA => alpha-Isopropylmalate. alpha-Isopropylmalate + CoA <=> Acetyl-CoA + 3-Methyl-2-oxobutanoic acid + H2O (R01213, EC 2.3.3.13). Catalysed by 2-isopropylmalate synthase: leuA (RBQ60_05545).
2) alpha-Isopropylmalate <=> (2R,3S)-3-Isopropylmalate. alpha-Isopropylmalate <=> 2-Isopropylmaleate + H2O (R03968, EC 4.2.1.33). Catalysed by 3-isopropylmalate/(R)-2-methylmalate dehydratase large subunit: leuC (RBQ60_05540); 3-isopropylmalate/(R)-2-methylmalate dehydratase small subunit: leuD (RBQ60_05535). Then: (2R,3S)-3-Isopropylmalate <=> 2-Isopropylmaleate + H2O (R04001, EC 4.2.1.33). Catalysed by 3-isopropylmalate/(R)-2-methylmalate dehydratase large subunit: leuC; 3-isopropylmalate/(R)-2-methylmalate dehydratase small subunit: leuD.
3) (2R,3S)-3-Isopropylmalate => 4-Methyl-2-oxopentanoate. (2R,3S)-3-Isopropylmalate + NAD+ <=> (2S)-2-Isopropyl-3-oxosuccinate + NADH + H+ (R04426, EC 1.1.1.85). Catalysed by 3-isopropylmalate dehydrogenase: leuB (RBQ60_05530). Then: 4-Methyl-2-oxopentanoate + CO2 <=> (2S)-2-Isopropyl-3-oxosuccinate (R01652). Non-enzymatic.

## Valine/isoleucine biosynthesis, pyruvate => valine / 2-oxobutanoate => isoleucine (module M00019, partly present)
1) Pyruvate => (S)-2-Acetolactate. (S)-2-Acetolactate + CO2 <=> 2 Pyruvate (R00226, EC 2.2.1.6). Catalysed by acetolactate synthase I/II/III large subunit: ilvB (RBQ60_03815); acetolactate synthase I/III small subunit: ilvN (RBQ60_03810).
2) (S)-2-Acetolactate <=> 3-Hydroxy-3-methyl-2-oxobutanoic acid (R05071, EC 1.1.1.86). Catalysed by ketol-acid reductoisomerase: ilvC (RBQ60_03805).
3) 3-Hydroxy-3-methyl-2-oxobutanoic acid <=> (R)-2,3-Dihydroxy-3-methylbutanoate. (R)-2,3-Dihydroxy-3-methylbutanoate + NADP+ <=> 3-Hydroxy-3-methyl-2-oxobutanoic acid + NADPH + H+ (R04440, EC 1.1.1.86). Catalysed by ketol-acid reductoisomerase: ilvC.
- Alternative to steps 2-3: (S)-2-Acetolactate => (R)-2,3-Dihydroxy-3-methylbutanoate. (R)-2,3-Dihydroxy-3-methylbutanoate + NADP+ <=> (S)-2-Acetolactate + NADPH + H+ (R04439, EC 1.1.1.86). Catalysed by ketol-acid reductoisomerase: ilvC.
4) (R)-2,3-Dihydroxy-3-methylbutanoate => 3-Methyl-2-oxobutanoic acid. (R)-2,3-Dihydroxy-3-methylbutanoate <=> 3-Methyl-2-oxobutanoic acid + H2O (R04441, EC 4.2.1.9). Catalysed by dihydroxy-acid dehydratase: ilvD (RBQ60_05560).
5) 3-Methyl-2-oxobutanoic acid => L-Valine. Reaction R01214. No gene is listed for this step.
6) New starting compound: 2-Oxobutanoate => (S)-2-Aceto-2-hydroxybutanoate. Pyruvate + 2-Oxobutanoate <=> (S)-2-Aceto-2-hydroxybutanoate + CO2 (R08648, EC 2.2.1.6). Catalysed by acetolactate synthase I/II/III large subunit: ilvB; acetolactate synthase I/III small subunit: ilvN.
7) (S)-2-Aceto-2-hydroxybutanoate <=> (R)-3-Hydroxy-3-methyl-2-oxopentanoate (R05069, EC 1.1.1.86). Catalysed by ketol-acid reductoisomerase: ilvC.
8) (R)-3-Hydroxy-3-methyl-2-oxopentanoate <=> (R)-2,3-Dihydroxy-3-methylpentanoate. (R)-2,3-Dihydroxy-3-methylpentanoate + NADP+ <=> (R)-3-Hydroxy-3-methyl-2-oxopentanoate + NADPH + H+ (R05068, EC 1.1.1.86). Catalysed by ketol-acid reductoisomerase: ilvC.
9) (R)-2,3-Dihydroxy-3-methylpentanoate => (S)-3-Methyl-2-oxopentanoic acid. (R)-2,3-Dihydroxy-3-methylpentanoate <=> (S)-3-Methyl-2-oxopentanoic acid + H2O (R05070, EC 4.2.1.9). Catalysed by dihydroxy-acid dehydratase: ilvD.
10) (S)-3-Methyl-2-oxopentanoic acid => L-Isoleucine. Reaction R02199. No gene is listed for this step.

## Isoleucine biosynthesis, pyruvate => 2-oxobutanoate (module M00535, partly present)
1) Pyruvate => (R)-2-Methylmalate. Reaction R07399. No gene is listed for this step.
2) (R)-2-Methylmalate => 2-Methylmaleate. (R)-2-Methylmalate <=> 2-Methylmaleate + H2O (R03896, EC 4.2.1.35). Catalysed by 3-isopropylmalate/(R)-2-methylmalate dehydratase large subunit: leuC; 3-isopropylmalate/(R)-2-methylmalate dehydratase small subunit: leuD.
3) 2-Methylmaleate => D-erythro-3-Methylmalate. 2-Methylmaleate + H2O <=> D-erythro-3-Methylmalate (R03898, EC 4.2.1.35). Catalysed by 3-isopropylmalate/(R)-2-methylmalate dehydratase large subunit: leuC; 3-isopropylmalate/(R)-2-methylmalate dehydratase small subunit: leuD.
4) D-erythro-3-Methylmalate => 2-Oxobutanoate. 2-Oxobutanoate + CO2 + NADH + H+ <=> D-erythro-3-Methylmalate + NAD+ (R00994, EC 1.1.1.85). Catalysed by 3-isopropylmalate dehydrogenase: leuB.

## Further reactions
- L-Threonine => 2-Oxobutanoate. L-Threonine <=> 2-Oxobutanoate + Ammonia (R00996, EC 4.3.1.19). Catalysed by threonine dehydratase: RBQ60_04525, ilvA (RBQ60_13075).

## Modules complete in this genome
- Leucine biosynthesis, 2-oxoisovalerate => 2-oxoisocaproate (M00432)
